MapMan bin: Cell wall organisation > sporopollenin > biosynthesis > medium-chain fatty acid hydroxylase (DEX2)
Species: Solanum tuberosum
Database: MapMan bin assignment (PLAZA 5.0)
Identifier: 21.8.1.7
Parent bin: Cell wall organisation > sporopollenin > biosynthesis

Genes assigned to this bin (1):
- LOC102601340 (cytochrome P450 703A2)
